Galactose metabolism - Psychrobacter alimentarius
KEGG pathway pali00052
Organism: Psychrobacter alimentarius (Prokaryotes > Bacteria > other Gammaproteobacteria > Psychrobacter)
Projected from a reference pathway through KEGG orthologs, so not all of it need apply to this organism.
Class: Metabolism > Carbohydrate metabolism

Reactions:
  UDP-alpha-D-galactose <=> UDP-glucose. UDP-glucose <=> UDP-alpha-D-galactose (R00291, EC 5.1.3.2). Catalysed by UDP-glucose 4-epimerase: A3K91_0136.
  D-Glucose 1-phosphate <=> UDP-glucose. UTP + D-Glucose 1-phosphate <=> Diphosphate + UDP-glucose (R00289, EC 2.7.7.9). Catalysed by UTP--glucose-1-phosphate uridylyltransferase: A3K91_0145.
  D-Glucose 1-phosphate <=> alpha-D-Glucose 6-phosphate (R00959, EC 5.4.2.2). Catalysed by phosphomannomutase / phosphoglucomutase: A3K91_0671.
